Xanthomonas campestris pv. campestris SB80

Carbohydrate-active enzymes of this genome, by CAZy family (locus or protein name [GenBank protein]).
Taxonomy ID: 340
Lineage: cellular organisms; Bacteria; Pseudomonadati; Pseudomonadota; Gammaproteobacteria; Lysobacterales; Lysobacteraceae; Xanthomonas; Xanthomonas campestris
Glycoside Hydrolases (GH) in 98 proteins; GlycosylTransferases (GT) in 49 proteins; Polysaccharide Lyases (PL) in 4 proteins; Carbohydrate Esterases (CE) in 8 proteins; Carbohydrate-Binding Modules (CBM) in 14 proteins

GH1
  LR085_19650 [UIU02869.1]
GH2
  LR085_06105 [UIU04414.1]
  LR085_04930 [UIU04204.1]
  LR085_21895 [UIU05485.1]
  LR085_15355 [UIU02110.1]
GH3
  LR085_20250 [UIU02975.1]
  LR085_06100 [UIU04413.1]
  LR085_21835 [UIU03247.1]
  LR085_14580 [UIU05408.1]
  LR085_15385 (fragment) [UIU02116.1]
  LR085_15220 (NagZ) [UIU02087.1]
  LR085_12405 [UIU01588.1]
  LR085_16390 [UIU02292.1]
GH5
  LR085_00140 [UIU03386.1]
  LR085_00150 [UIU03388.1]
  LR085_00145 [UIU03387.1]
  LR085_12390 [UIU01585.1]
GH5+CBM2
  LR085_03265 [UIU03914.1]
GH5+CBM63
  LR085_03185 [UIU03905.1]
GH6
  LR085_03190 [UIU05280.1]
GH9
  LR085_08785 [UIU04860.1]
GH10
  LR085_21905 [UIU05486.1]
  LR085_21890 [UIU03257.1]
GH12
  LR085_03970 [UIU04036.1]
  LR085_03975 [UIU04037.1]
GH13
  LR085_08310 [UIU04787.1]
  LR085_04070 [UIU05291.1]
  LR085_02125 (TreY) [UIU03726.1]
  LR085_18225 [UIU05439.1]
  LR085_00695 (TreS) [UIU03480.1]
  LR085_08340 [UIU04791.1]
GH15
  LR085_05370 [UIU04284.1]
  LR085_21190 [UIU03139.1]
  LR085_16450 [UIU02304.1]
GH16
  LR085_15855 [UIU02200.1]
GH18
  LR085_06115 [UIU04416.1]
GH19
  LR085_08295 [UIU04786.1]
GH20
  LR085_06110 [UIU04415.1]
GH23
  LR085_03835 [UIU04012.1]
  LR085_09100 [UIU04917.1]
  LR085_07805 [UIU04709.1]
  LR085_16995 [UIU02401.1]
GH28
  LR085_09425 [UIU04977.1]
  LR085_03575 [UIU03964.1]
GH29
  LR085_06120 [UIU04417.1]
  LR085_15380 [UIU02115.1]
GH30
  LR085_16455 [UIU02305.1]
  LR085_17640 [UIU02512.1]
GH31
  LR085_12495 [UIU01605.1]
GH33
  LR085_06015 [UIU04402.1]
GH35
  LR085_08655 [UIU05349.1]
  LR085_06085 [UIU04411.1]
  LR085_12505 [UIU01606.1]
GH37
  LR085_03220 (TreA) [UIU03908.1]
GH39
  LR085_21090 [UIU03120.1]
GH43
  LR085_08690 [UIU05350.1]
  LR085_21925 [UIU03261.1]
GH43+CBM91
  LR085_15910 [UIU05424.1]
  LR085_00770 [UIU05254.1]
  LR085_21830 [UIU05484.1]
  LR085_21620 [UIU03213.1]
GH51
  LR085_15840 [UIU02197.1]
GH53
  LR085_02965 [UIU03862.1]
  LR085_15350 [UIU02109.1]
GH67
  LR085_21815 [UIU05482.1]
GH73
  LR085_11535 (FlgJ) [UIU01437.1]
GH74
  LR085_12515 [UIU01608.1]
GH77
  LR085_02120 [UIU03725.1]
GH84
  LR085_11100 [UIU01361.1]
GH92
  LR085_04150 [UIU05292.1]
  LR085_06090 [UIU04412.1]
  LR085_22475 [UIU03344.1]
  LR085_16435 [UIU02301.1]
GH94
  LR085_21685 [UIU05480.1]
GH95
  LR085_12490 [UIU01604.1]
GH97
  LR085_08325 [UIU04789.1]
  LR085_04925 [UIU04203.1]
GH103
  LR085_22125 [UIU03288.1]
  LR085_10545 [UIU05167.1]
  LR085_03580 (MltB) [UIU03965.1]
GH113
  LR085_18565 [UIU02675.1]
GH121
  LR085_08685 [UIU04844.1]
GH125
  LR085_06095 [UIU05314.1]
GH144
  LR085_09745 [UIU05035.1]
GH146
  LR085_08710 [UIU04848.1]
GH158
  LR085_18270 [UIU02622.1]
GH186
  LR085_22055 [UIU03282.1]
GHnc
  LR085_10450 [UIU05151.1]
  LR085_19095 [UIU02769.1]
  LR085_15430 [UIU05417.1]
  LR085_08220 [UIU05338.1]
  LR085_16800 (MltG) [UIU02366.1]
  LR085_03585 [UIU03966.1]
GT1
  LR085_20525 [UIU03022.1]
  LR085_08490 [UIU04811.1]
GT2
  LR085_20460 [UIU03010.1]
  LR085_06255 [UIU04443.1]
  LR085_19885 [UIU02906.1]
  LR085_19500 [UIU02841.1]
  LR085_21220 [UIU03145.1]
  LR085_18905 (fragment) [UIU02736.1]
  LR085_18900 (fragment) [UIU02735.1]
  LR085_12910 [UIU01679.1]
  LR085_18575 [UIU02676.1]
  LR085_16860 [UIU02377.1]
  LR085_18585 [UIU02678.1]
GT2+GT2
  LR085_11615 [UIU01451.1]
GT2+GTnc
  LR085_05880 [UIU04379.1]
GT4
  LR085_08425 [UIU04803.1]
  LR085_04160 [UIU04069.1]
  LR085_19640 [UIU02867.1]
  LR085_12875 [UIU01672.1]
  LR085_18945 [UIU02743.1]
  LR085_17115 [UIU02415.1]
  LR085_12880 [UIU01673.1]
  LR085_18965 [UIU02746.1]
GT5
  LR085_02105 (GlgA) [UIU03722.1]
GT9
  LR085_16955 [UIU02394.1]
GT19
  LR085_14795 (LpxB) [UIU02011.1]
GT20
  LR085_05365 (OtsA) [UIU04283.1]
  LR085_05615 (GgpS) [UIU04331.1]
GT25
  LR085_01030 [UIU03540.1]
GT26
  LR085_08450 [UIU04806.1]
GT28
  LR085_18345 (MurG) [UIU05442.1]
GT30
  LR085_04175 (WaaA) [UIU04072.1]
GT32
  LR085_08810 [UIU04865.1]
GT41
  LR085_17595 [UIU02503.1]
GT51
  LR085_06250 (MtgA) [UIU04442.1]
  LR085_04620 [UIU04149.1]
  LR085_05885 (MrcB) [UIU04380.1]
  LR085_16620 (PbpC) [UIU02334.1]
GT94
  LR085_08430 [UIU04804.1]
GT119
  LR085_18350 (FtsW) [UIU02636.1]
  LR085_03525 (RodA) [UIU03960.1]
GT121
  LR085_19890 [UIU02907.1]
  LR085_04165 [UIU04070.1]
GT138
  LR085_10250 [UIU05118.1]
GTnc
  LR085_03095 [UIU03888.1]
  LR085_03900 [UIU04023.1]
  LR085_18610 [UIU02683.1]
  LR085_13065 [UIU01708.1]
PL1
  LR085_06510 [UIU04483.1]
  LR085_18755 [UIU02708.1]
  LR085_18760 [UIU02709.1]
PL3
  LR085_15540 [UIU05419.1]
CE4
  LR085_01475 (PuuE) [UIU03613.1]
CE8
  LR085_00620 [UIU03469.1]
CE9
  LR085_03815 (NagA) [UIU04008.1]
CE11
  LR085_18315 (LpxC) [UIU02630.1]
CE12
  LR085_00735 [UIU05253.1]
  LR085_00795 [UIU03496.1]
CE20
  LR085_21820 [UIU03246.1]
  LR085_12510 [UIU01607.1]
CBM48+GH13
  LR085_05215 (GlgX) [UIU04257.1]
  LR085_02135 (GlgX) [UIU03728.1]
  LR085_00700 (GlgB) [UIU03481.1]
  LR085_02115 (TreZ) [UIU03724.1]
  LR085_02110 [UIU03723.1]
CBM50
  LR085_19915 [UIU02912.1]
  LR085_20095 [UIU02946.1]
  LR085_12725 [UIU01646.1]